Propanoate metabolism in Streptomyces varsoviensis NRRL ISP 5346
Subsystem of EMBL GEMs Streptomyces varsoviensis NRRL ISP 5346, a genome-scale metabolic model of Streptomyces varsoviensis NRRL ISP 5346. It holds 3 reactions and 9 genes.
The model file names no subsystems; reactions are grouped by the subsystem or pathway that their identifiers have in BiGG, VMH, KEGG or MetaCyc, so a group may be only a fragment of its pathway.

- ATP + CoA + Propionate (n-C3:0) => AMP + Propanoyl-CoA + Diphosphate in the cytosol. Acetyl-CoA synthase (propionate) (EC 6.2.1.17), encoded by WP_030879435.1 or WP_030880819.1 or WP_030885987.1 or WP_048832913.1.
- ATP + Bicarbonate + Propanoyl-CoA => ADP + H+ + (S)-Methylmalonyl-CoA + Phosphate in the cytosol. Propionyl-CoA carboxylase (EC 6.4.1.3), encoded by (WP_030875454.1 and WP_048832710.1) or (WP_030880931.1 and WP_030893280.1) or (WP_030880931.1 and WP_048832710.1).
- CoA + NAD+ + (S)-Methylmalonate semialdehyde => CO2 + NADH + Propanoyl-CoA in the cytosol. (S)-Methylmalonate semialdehyde:NAD+ oxidoreductase (CoA-propanoylating) (EC 1.2.1.27), encoded by WP_030875560.1.